Organism: Paecilomyces variotii No. 5. Proteins placed by automatic annotation (unreviewed entries).

Sub-pathway: L-kynurenine from L-tryptophan
Step 2 of 2: arylformamidase (EC 3.5.1.9). Genes: PVAR5_5282 (V5G3P5)
  N-formyl-L-kynurenine + H2O = L-kynurenine + formate + H(+) [RHEA:13009]

Pathway: L-tryptophan degradation via kynurenine pathway (amino-acid degradation) in Paecilomyces variotii No. 5.
